A KEGG organism pathway
Organism: Bradyrhizobium betae (Prokaryotes > Bacteria > Alphaproteobacteria > Bradyrhizobium)
Derived from the reference map by orthology, which does not show that the pathway is active here.

[Interactions and regulation (reference wiring, genes placed by orthology)]
Orthophosphate is linked to F8237_12970 [phoR] (relation type not given).
F8237_12970 [phoR] activates phoB by phosphorylation.
phoB induces expression of F8237_15985 [ALP].
Potassium cation is linked to F8237_10035 [envZ] (relation type not given).
F8237_10035 [envZ] activates F8237_10030 [ompR] by phosphorylation.
L-Noradrenaline/L-Adrenaline activates F8237_02640 [qseC].
F8237_02640 [qseC] activates F8237_02645 [qseB]/F8237_35400 [qseB] by phosphorylation.
F8237_02645 [qseB]/F8237_35400 [qseB] induces expression of F8237_22360 [fliC] group (F8237_22360 [fliC], F8237_22365 [fliC], F8237_22370 [fliC], F8237_27105 [fliC], F8237_27110 [fliC], F8237_27115 [fliC], F8237_27120 [fliC]) and motA/F8237_03280 [motA].
Potassium cation activates F8237_22860 [kdpD].
F8237_22860 [kdpD] activates F8237_22865 [kdpE] by phosphorylation.
F8237_22865 [kdpE] induces expression of kdpA, kdpB and F8237_22855 [kdpC].
F8237_13775 [glnD] activates F8237_31005 [glnB].
F8237_31005 [glnB] activates F8237_33545 [glnL].
F8237_33545 [glnL] activates ntrC by phosphorylation.
ntrC induces expression of glnA/F8237_00790 [glnA]/F8237_13070 [glnA].
Nitrogen is linked to F8237_33545 [glnL] and F8237_33530 [ntrY] (relation type not given).
F8237_33530 [ntrY] activates F8237_33525 [ntrX] by phosphorylation.
L-Noradrenaline/L-Adrenaline is linked to F8237_02640 [qseC] (relation type not given).
F8237_18720 [chvG] activates F8237_18725 [chvI] by phosphorylation.
The complex of F8237_08210 [cheA]/F8237_08835 [cheA]/F8237_16610 [cheA] + F8237_05420 [aer] group (F8237_05420 [aer], F8237_10735 [aer], F8237_00160 [mcp], F8237_00675 [mcp], F8237_03925 [mcp], F8237_05075 [mcp], F8237_05195 [mcp], F8237_05425 [mcp], F8237_05430 [mcp], F8237_07130 [mcp], F8237_07135 [mcp], F8237_07345 [mcp], F8237_08190 [mcp], F8237_08200 [mcp], F8237_09280 [mcp], F8237_12255 [mcp], F8237_12590 [mcp], F8237_13710 [mcp], F8237_13740 [mcp], F8237_13745 [mcp], F8237_14590 [mcp], F8237_16915 [mcp], F8237_16920 [mcp], F8237_18655 [mcp], F8237_19020 [mcp], F8237_20085 [mcp], F8237_20090 [mcp], F8237_20445 [mcp], F8237_20450 [mcp], F8237_20670 [mcp], F8237_21125 [mcp], F8237_28780 [mcp], F8237_31665 [mcp]) + F8237_08195 [cheW] group (F8237_08195 [cheW], F8237_08205 [cheW], F8237_08830 [cheW], F8237_16615 [cheW]) activates F8237_08215 [cheY] group (F8237_08215 [cheY], F8237_08825 [cheY], F8237_10125 [cheY], F8237_16620 [cheY], F8237_16635 [cheY]) and F8237_08180 [cheB]/F8237_08820 [cheB] by phosphorylation.
F8237_08180 [cheB]/F8237_08820 [cheB] inhibits F8237_05420 [aer] group by demethylation.
F8237_08185 [cheR]/F8237_08815 [cheR]/F8237_16625 [cheR] activates F8237_05420 [aer] group by methylation.
F8237_04665 [divJ] activates F8237_30275 [pleD] and F8237_30270 [divK] by phosphorylation.
F8237_30270 [divK] activates F8237_03585 [pleC]/F8237_04370 [pleC].
F8237_30270 [divK] indirectly inhibits F8237_27280 [cckA].
F8237_27280 [cckA] activates F8237_08840 [chpT] by phosphorylation.
F8237_08840 [chpT] inhibits F8237_10815 [cpdR] by phosphorylation.
F8237_08840 [chpT] activates F8237_08780 [ctrA] by phosphorylation.
F8237_03585 [pleC]/F8237_04370 [pleC] activates F8237_30275 [pleD] by phosphorylation.
F8237_30275 [pleD] is linked to 3',5'-Cyclic diGMP (relation type not given).
Oxygen is linked to F8237_06155 [fixL] (relation type not given).
F8237_06155 [fixL] activates F8237_06160 [fixJ] by phosphorylation.
F8237_06160 [fixJ] induces expression of F8237_06170 [fixK]/F8237_21975 [fixK].
F8237_08225 [rpfG] acts indirectly on rpoN.
F8237_13830 [regB]/F8237_17500 [regB] activates F8237_13835 [regA]/F8237_17495 [regA] by phosphorylation.
F8237_13835 [regA]/F8237_17495 [regA] induces expression of F8237_24710 [pufM] group (F8237_24710 [pufM], F8237_24705 [pufL], F8237_24700 [pufA], F8237_24695 [pufB]), puhA, F8237_10165 [CYC] group (F8237_10165 [CYC], F8237_10440 [CYC], F8237_19835 [CYC], F8237_21530 [CYC], F8237_21675 [CYC], F8237_24745 [CYC], F8237_34610 [CYC]), petA, F8237_07455 [fbcH], ccoN, ccoO, F8237_06130 [ccoQ], ccoP, F8237_13240 [cydA] and cydB.

[Genes]
F8237_12970: two-component sensor histidine kinase [K07636; EC 2.7.13.3]
phoB (F8237_12940): phosphate regulon transcriptional regulatory protein PhoB [K07657]
F8237_15985: alkaline phosphatase [K01077; EC 3.1.3.1]
F8237_06785: alkaline phosphatase [K01113; EC 3.1.3.1]
F8237_15915: alkaline phosphatase [K01113; EC 3.1.3.1]
pstS (F8237_12965): phosphate ABC transporter substrate-binding protein PstS [K02040]
F8237_10035: HAMP domain-containing protein [K07638; EC 2.7.13.3]
F8237_10030: response regulator transcription factor [K07659]
F8237_04420: Do family serine endopeptidase [K04771; EC 3.4.21.107]
F8237_06870: Do family serine endopeptidase [K04771; EC 3.4.21.107]
F8237_24250: Do family serine endopeptidase [K04771; EC 3.4.21.107]
F8237_10720: HAMP domain-containing protein [K07641; EC 2.7.13.3]
F8237_02310: efflux RND transporter periplasmic adaptor subunit [K07799]
F8237_33700: efflux RND transporter periplasmic adaptor subunit [K07799]
F8237_02315: MMPL family transporter [K07788]
F8237_33695: acriflavine resistance protein B [K07788]
F8237_33690: acriflavine resistance protein B [K07789]
F8237_21835: efflux RND transporter periplasmic adaptor subunit [K07798]
F8237_34600: efflux RND transporter periplasmic adaptor subunit [K07798]
F8237_21840: efflux RND transporter permease subunit [K07787]
F8237_34605: efflux RND transporter permease subunit [K07787]
F8237_03740: hydroxyisourate hydrolase [K07127; EC 3.5.2.17]
F8237_02640: two-component sensor histidine kinase [K07645; EC 2.7.13.3]
F8237_02645: response regulator [K07666]
F8237_35400: response regulator transcription factor [K07666]
F8237_22360: flagellin [K02406]
F8237_22365: flagellin [K02406]
F8237_22370: flagellin [K02406]
F8237_27105: DUF1522 domain-containing protein [K02406]
F8237_27110: DUF1522 domain-containing protein [K02406]
F8237_27115: DUF1522 domain-containing protein [K02406]
F8237_27120: DUF1522 domain-containing protein [K02406]
F8237_03280: flagellar motor protein PomA [K02556]
motA (F8237_22280): flagellar motor stator protein MotA [K02556]
F8237_22860: sensor histidine kinase KdpD [K07646; EC 2.7.13.3]
F8237_22865: response regulator transcription factor [K07667]
kdpA (F8237_22845): potassium-transporting ATPase subunit KdpA [K01546]
kdpB (F8237_22850): potassium-transporting ATPase subunit KdpB [K01547; EC 7.2.2.6]
F8237_22855: K(+)-transporting ATPase subunit C [K01548]
F8237_07985: response regulator transcription factor [K07772]
F8237_04220: tripartite tricarboxylate transporter permease [K07793]
F8237_13600: tripartite tricarboxylate transporter permease [K07793]
F8237_24210: tripartite tricarboxylate transporter permease [K07793]
F8237_26260: tripartite tricarboxylate transporter permease [K07793]
F8237_34170: tripartite tricarboxylate transporter permease [K07793]
F8237_04225: tripartite tricarboxylate transporter TctB family protein [K07794]
F8237_04780: tripartite tricarboxylate transporter TctB family protein [K07794]
F8237_13595: tripartite tricarboxylate transporter TctB family protein [K07794]
F8237_24205: tripartite tricarboxylate transporter TctB family protein [K07794]
F8237_26255: tripartite tricarboxylate transporter TctB family protein [K07794]
F8237_04230: tripartite tricarboxylate transporter substrate binding protein [K07795]
F8237_04775: tripartite tricarboxylate transporter substrate binding protein [K07795]
F8237_07000: tripartite tricarboxylate transporter substrate binding protein [K07795]
F8237_24215: tripartite tricarboxylate transporter substrate binding protein BugD [K07795]
F8237_26250: tripartite tricarboxylate transporter substrate binding protein [K07795]
F8237_34180: tripartite tricarboxylate transporter substrate binding protein [K07795]
F8237_30910: heme A synthase [K02259; EC 1.17.99.9]
dnaA (F8237_14445): chromosomal replication initiator protein DnaA [K02313]
F8237_18720: HAMP domain-containing protein [K14980; EC 2.7.13.3]
F8237_18725: response regulator transcription factor [K14981]
F8237_30400: M15 family metallopeptidase [K08641; EC 3.4.13.22]
F8237_16095: CoA ester lyase [K01644; EC 4.1.3.34]
F8237_22735: CoA ester lyase [K01644; EC 4.1.3.34]
F8237_31675: CoA ester lyase [K01644; EC 4.1.3.34]
oxlT (F8237_04300): oxalate/formate MFS antiporter [K08177]
oxlT (F8237_04305): oxalate/formate MFS antiporter [K08177]
F8237_18920: HAMP domain-containing protein [K07675; EC 2.7.13.3]
F8237_25435: histidine kinase [K07675; EC 2.7.13.3]
F8237_27835: response regulator transcription factor [K07689]
F8237_29915: response regulator transcription factor [K07689]
F8237_08545: fatty acid desaturase [K10255; EC 1.14.19.23, 1.14.19.45]
F8237_00490: Flp family type IVb pilin [K02651]
F8237_02710: Flp family type IVb pilin [K02651]
F8237_04485: Flp family type IVb pilin [K02651]
F8237_19935: Flp family type IVb pilin [K02651]
F8237_20795: Flp family type IVb pilin [K02651]
F8237_23815: Flp family type IVb pilin [K02651]
cpaB (F8237_15295): Flp pilus assembly protein CpaB [K02279]
cpaB (F8237_19925): Flp pilus assembly protein CpaB [K02279]
F8237_02125: type II and III secretion system protein family protein [K02280]
F8237_15300: type II and III secretion system protein family protein [K02280]
F8237_19920: type II and III secretion system protein family protein [K02280]
F8237_15310: AAA family ATPase [K02282]
F8237_19910: AAA family ATPase [K02282]
F8237_19905: CpaF family protein [K02283; EC 7.4.2.8]
F8237_19900: type II secretion system F family protein [K12510]
F8237_19895: type II secretion system F family protein [K12511]
F8237_13775: [protein-PII] uridylyltransferase [K00990; EC 2.7.7.59]
F8237_31005: P-II family nitrogen regulator [K04751]
F8237_33545: nitrogen regulation protein NR(II) [K07708; EC 2.7.13.3]
ntrC (F8237_33540): nitrogen regulation protein NR(I) [K07712]
F8237_00790: glutamine synthetase [K01915; EC 6.3.1.2]
F8237_13070: glutamine synthetase [K01915; EC 6.3.1.2]
glnA (F8237_31000): type I glutamate--ammonia ligase [K01915; EC 6.3.1.2]
F8237_33530: PAS domain-containing sensor histidine kinase [K13598; EC 2.7.13.3]
F8237_33525: sigma-54-dependent Fis family transcriptional regulator [K13599]
F8237_32515: short-chain fatty acid transporter [K02106]
F8237_02110: acetyl-CoA C-acyltransferase [K00626; EC 2.3.1.9]
F8237_05405: acetyl-CoA acetyltransferase [K00626; EC 2.3.1.9]
F8237_07795: acetyl-CoA C-acetyltransferase [K00626; EC 2.3.1.9]
F8237_17190: acetyl-CoA C-acetyltransferase [K00626; EC 2.3.1.9]
F8237_18790: acetyl-CoA C-acetyltransferase [K00626; EC 2.3.1.9]
F8237_25465: acetyl-CoA C-acyltransferase [K00626; EC 2.3.1.9]
F8237_29645: thiolase domain-containing protein [K00626; EC 2.3.1.9]
F8237_00270: dicarboxylate/amino acid:cation symporter [K11103]
dctA (F8237_03005): C4-dicarboxylate transporter DctA [K11103]
F8237_20560: dicarboxylate/amino acid:cation symporter [K11103]
F8237_25560: dicarboxylate/amino acid:cation symporter [K11103]
rpoN (F8237_14990): RNA polymerase factor sigma-54 [K03092]
F8237_08185: methyltransferase domain-containing protein [K00575; EC 2.1.1.80]
F8237_08815: protein-glutamate O-methyltransferase CheR [K00575; EC 2.1.1.80]
F8237_16625: protein-glutamate O-methyltransferase CheR [K00575; EC 2.1.1.80]
F8237_00160: HAMP domain-containing protein [K03406]
F8237_00675: HAMP domain-containing protein [K03406]
F8237_03925: HAMP domain-containing protein [K03406]
F8237_05075: HAMP domain-containing protein [K03406]
F8237_05195: methyl-accepting chemotaxis protein [K03406]
F8237_05425: HAMP domain-containing protein [K03406]
F8237_05430: HAMP domain-containing protein [K03406]
F8237_07130: HAMP domain-containing protein [K03406]
F8237_07135: HAMP domain-containing protein [K03406]
F8237_07345: HAMP domain-containing protein [K03406]
F8237_08190: HAMP domain-containing protein [K03406]
F8237_08200: methyl-accepting chemotaxis protein [K03406]
F8237_09280: HAMP domain-containing protein [K03406]
F8237_12255: HAMP domain-containing protein [K03406]
F8237_12590: chemotaxis protein [K03406]
F8237_13710: hypothetical protein [K03406]
F8237_13740: PAS domain S-box protein [K03406]
F8237_13745: PAS domain-containing protein [K03406]
F8237_14590: PAS domain-containing protein [K03406]
F8237_16915: HAMP domain-containing protein [K03406]
F8237_16920: HAMP domain-containing protein [K03406]
F8237_18655: HAMP domain-containing protein [K03406]
F8237_19020: HAMP domain-containing protein [K03406]
F8237_20085: HAMP domain-containing protein [K03406]
F8237_20090: methyl-accepting chemotaxis protein [K03406]
F8237_20445: methyl-accepting chemotaxis protein [K03406]
F8237_20450: methyl-accepting chemotaxis protein [K03406]
F8237_20670: PAS domain-containing protein [K03406]
F8237_21125: HAMP domain-containing protein [K03406]
F8237_28780: HAMP domain-containing protein [K03406]
F8237_31665: HAMP domain-containing protein [K03406]
F8237_05420: PAS domain-containing protein [K03776]
F8237_10735: PAS domain-containing protein [K03776]
F8237_08195: chemotaxis protein CheW [K03408]
F8237_08205: chemotaxis protein CheW [K03408]
F8237_08830: chemotaxis protein CheW [K03408]
F8237_16615: chemotaxis protein CheW [K03408]
F8237_08210: chemotaxis protein CheA [K03407; EC 2.7.13.3]
F8237_08835: hybrid sensor histidine kinase/response regulator [K03407; EC 2.7.13.3]
F8237_16610: hybrid sensor histidine kinase/response regulator [K03407; EC 2.7.13.3]
F8237_08215: response regulator [K03413]
F8237_08825: response regulator [K03413]
F8237_10125: response regulator [K03413]
F8237_16620: response regulator [K03413]
F8237_16635: response regulator [K03413]
F8237_08180: chemotaxis response regulator protein-glutamate methylesterase [K03412; EC 3.1.1.61, 3.5.1.44]
F8237_08820: chemotaxis response regulator protein-glutamate methylesterase [K03412; EC 3.1.1.61, 3.5.1.44]
F8237_24755: GAF domain-containing protein [K11354; EC 2.7.13.3]
F8237_03585: HAMP domain-containing histidine kinase [K07716; EC 2.7.13.3]
F8237_04370: PAS domain S-box protein [K07716; EC 2.7.13.3]
F8237_30275: PleD family two-component system response regulator [K02488; EC 2.7.7.65]
F8237_04665: PAS domain S-box protein [K11357; EC 2.7.13.3]
F8237_30270: response regulator [K11443]
F8237_27280: PAS domain-containing protein [K13587; EC 2.7.13.3]
F8237_08840: histidine phosphotransferase [K13588]
F8237_08780: response regulator transcription factor [K13584]
F8237_10815: response regulator [K13589]
F8237_00655: ABC transporter substrate-binding protein [K11688]
F8237_03560: TRAP transporter substrate-binding protein [K11688]
F8237_05875: TRAP transporter substrate-binding protein [K11688]
F8237_06220: DctP family TRAP transporter solute-binding subunit [K11688]
F8237_11255: ABC transporter substrate-binding protein [K11688]
F8237_11260: TRAP transporter substrate-binding protein [K11688]
F8237_19660: TRAP transporter substrate-binding protein [K11688]
F8237_22525: DctP family TRAP transporter solute-binding subunit [K11688]
F8237_22750: C4-dicarboxylate ABC transporter [K11688]
F8237_24020: TRAP transporter substrate-binding protein [K11688]
F8237_24555: TRAP transporter substrate-binding protein [K11688]
F8237_26170: TRAP transporter substrate-binding protein [K11688]
F8237_30195: TRAP transporter substrate-binding protein [K11688]
F8237_32955: TRAP transporter substrate-binding protein [K11688]
F8237_33380: TRAP transporter substrate-binding protein [K11688]
F8237_33835: C4-dicarboxylate ABC transporter [K11688]
F8237_35215: TRAP transporter substrate-binding protein [K11688]
F8237_03525: TRAP transporter small permease subunit [K11689]
F8237_05870: TRAP transporter small permease [K11689]
F8237_19655: TRAP transporter small permease [K11689]
F8237_20605: TRAP transporter small permease subunit [K11689]
F8237_22530: TRAP transporter small permease [K11689]
F8237_22755: TRAP transporter small permease [K11689]
F8237_26175: TRAP transporter small permease [K11689]
F8237_33375: TRAP transporter small permease [K11689]
F8237_33840: TRAP transporter small permease [K11689]
F8237_35225: TRAP transporter small permease [K11689]
F8237_03530: TRAP transporter large permease subunit [K11690]
F8237_05865: TRAP transporter large permease [K11690]
F8237_19650: TRAP transporter permease [K11690]
F8237_22535: TRAP transporter large permease [K11690]
F8237_22760: TRAP transporter large permease [K11690]
F8237_26180: TRAP transporter large permease [K11690]
F8237_33370: TRAP transporter large permease subunit [K11690]
F8237_33845: TRAP transporter large permease [K11690]
F8237_35220: TRAP transporter large permease [K11690]
F8237_06215: TRAP transporter large permease subunit [K21393]
F8237_24025: TRAP transporter large permease subunit [K21393]
F8237_32950: TRAP transporter large permease subunit [K21393]
F8237_06155: PAS domain S-box protein [K14986; EC 2.7.13.3]
F8237_06160: response regulator transcription factor FixJ [K14987]
F8237_06170: helix-turn-helix domain-containing protein [K15861]
F8237_21975: helix-turn-helix domain-containing protein [K15861]
F8237_21330: sigma-54-dependent Fis family transcriptional regulator [K10943]
F8237_10635: amino acid ABC transporter ATP-binding protein [K10004; EC 7.4.2.1]
F8237_10640: ABC transporter permease subunit [K10002]
F8237_10645: amino acid ABC transporter permease [K10003]
F8237_02935: amino acid ABC transporter substrate-binding protein [K10001]
F8237_10650: amino acid ABC transporter substrate-binding protein [K10001]
F8237_08225: response regulator [K13815]
F8237_16820: Crp/Fnr family transcriptional regulator [K10914]
F8237_23485: Crp/Fnr family transcriptional regulator [K10914]
F8237_26155: Crp/Fnr family transcriptional regulator [K10914]
F8237_26500: Crp/Fnr family transcriptional regulator [K10914]
glsA (F8237_02155): glutaminase A [K01425; EC 3.5.1.2]
F8237_13830: ActS/PrrB/RegB family redox-sensitive histidine kinase [K15011; EC 2.7.13.3]
F8237_17500: HAMP domain-containing histidine kinase [K15011; EC 2.7.13.3]
F8237_13835: ActR/PrrA/RegA family redox response regulator transcription factor [K15012]
F8237_17495: response regulator transcription factor [K15012]
F8237_24710: photosynthetic reaction center subunit M [K08929]
F8237_24705: photosynthetic reaction center subunit L [K08928]
F8237_24700: light-harvesting protein [K08926]
F8237_24695: light-harvesting protein [K08927]
puhA (F8237_24805): photosynthetic reaction center subunit H [K13991]
petA (F8237_07460): ubiquinol-cytochrome c reductase iron-sulfur subunit [K00411; EC 7.1.1.8]
F8237_07455: cytochrome C [K00410]
F8237_10165: c-type cytochrome [K08738]
F8237_10440: cytochrome c family protein [K08738]
F8237_19835: cytochrome c family protein [K08738]
F8237_21530: cytochrome c family protein [K08738]
F8237_21675: cytochrome c family protein [K08738]
F8237_24745: c-type cytochrome [K08738]
F8237_34610: c-type cytochrome [K08738]
ccoN (F8237_06140): cytochrome-c oxidase, cbb3-type subunit I [K00404; EC 7.1.1.9]
ccoO (F8237_06135): cytochrome-c oxidase, cbb3-type subunit II [K00405]
F8237_06130: cbb3-type cytochrome c oxidase subunit 3 [K00407]
ccoP (F8237_06125): cytochrome-c oxidase, cbb3-type subunit III [K00406]
F8237_13240: cytochrome ubiquinol oxidase subunit I [K00425; EC 7.1.1.7]
cydB (F8237_13245): cytochrome d ubiquinol oxidase subunit II [K00426; EC 7.1.1.7]
F8237_04870: TolC family outer membrane protein [K12340]
F8237_33620: TolC family outer membrane protein [K12340]
F8237_08020: polysaccharide export protein [K01991]
F8237_14420: polysaccharide export protein [K01991]
F8237_29080: polysaccharide export protein [K01991]
F8237_30890: polysaccharide biosynthesis tyrosine autokinase [K16692; EC 2.7.10.3]
F8237_12355: glycoside hydrolase family 5 protein [K01179; EC 3.2.1.4]
F8237_11470: response regulator [K20974; EC 2.7.13.3]

This pathway is Two-component system - Bradyrhizobium betae.
KEGG pathway bbet02020
Class: Environmental Information Processing > Signal transduction
